Organism: Blautia segnis. Proteins placed by automatic annotation (unreviewed entries).

Sub-pathway: L-tryptophan from chorismate
Step 2 of 5: anthranilate phosphoribosyltransferase (EC 2.4.2.18). Genes: trpD (H8S54_04910, A0A8I0DRC2)
  N-(5-phospho-beta-D-ribosyl)anthranilate + diphosphate = 5-phospho-alpha-D-ribose 1-diphosphate + anthranilate [RHEA:11768]
Step 3 of 5: phosphoribosylanthranilate isomerase (EC 5.3.1.24). Genes: trpF (H8S54_04920, A0A8I0A8J2)
  N-(5-phospho-beta-D-ribosyl)anthranilate = 1-(2-carboxyphenylamino)-1-deoxy-D-ribulose 5-phosphate [RHEA:21540]
Step 4 of 5: indole-3-glycerol-phosphate synthase (EC 4.1.1.48). Genes: trpC (H8S54_04915, A0A8I0DR55)
  1-(2-carboxyphenylamino)-1-deoxy-D-ribulose 5-phosphate + H(+) = (1S,2R)-1-C-(indol-3-yl)glycerol 3-phosphate + CO2 + H2O [RHEA:23476]
Step 5 of 5: tryptophan synthase (EC 4.2.1.20). Genes: trpB (H8S54_04925, A0A8I0A9H7), trpA (H8S54_04930, A0A8I0AAX1)
  (1S,2R)-1-C-(indol-3-yl)glycerol 3-phosphate + L-serine = D-glyceraldehyde 3-phosphate + L-tryptophan + H2O [RHEA:10532]

Pathway: L-tryptophan biosynthesis (amino-acid biosynthesis) in Blautia segnis.
